MapMan bin: RNA biosynthesis > transcriptional regulation > bZIP  transcription factor superfamily
Species: Capsicum annuum
Database: MapMan bin assignment (PLAZA 5.0)
Identifier: 15.5.4
Parent bin: RNA biosynthesis > transcriptional regulation
Child terms with annotated genes: RNA biosynthesis > transcriptional regulation > bZIP  transcription factor superfamily > transcription factor (bZIP) (51); RNA biosynthesis > transcriptional regulation > bZIP  transcription factor superfamily > transcription factor (DOG) (12); RNA biosynthesis > transcriptional regulation > bZIP  transcription factor superfamily > transcription factor (HY5) (1); RNA biosynthesis > transcriptional regulation > bZIP  transcription factor superfamily > TGA transcription factor activity (15)

RNA biosynthesis > transcriptional regulation > bZIP  transcription factor superfamily > transcription factor (bZIP) (51):
- CAN.G225.18
- CAN.G1343.5
- CAN.G1041.34
- CAN.G675.1
- CAN.G73.5
- CAN.G960.76
- CAN.G1543.10
- CAN.G56.19
- CAN.G251.10
- CAN.G1280.27
- CAN.G24.12
- CAN.G134.98
- CAN.G397.46
- CAN.G137.28
- CAN.G497.38
- CAN.G143.42
- CAN.G16.11
- CAN.G959.45
- CAN.G1030.9
- CAN.G986.51
- CAN.G62.51
- CAN.G1095.11
- CAN.G544.4
- CAN.G358.125
- CAN.G317.1
- CAN.G773.31
- CAN.G175.6
- CAN.G588.80
- CAN.G545.4
- CAN.G777.13
- CAN.G162.26
- CAN.G1076.3
- CAN.G798.33
- CAN.G851.45
- CAN.G358.35
- CAN.G1239.10
- CAN.G1544.2
- CAN.G318.5
- CAN.G1271.7
- CAN.G568.5
- CAN.G714.8
- CAN.G1330.24
- CAN.G940.2
- CAN.G569.64
- CAN.G136.21
- CAN.G1329.1
- CAN.G184.9
- CAN.G890.4
- CAN.G128.130
- CAN.G397.17
- CAN.G53.41

RNA biosynthesis > transcriptional regulation > bZIP  transcription factor superfamily > transcription factor (DOG) (12):
- CAN.G1156.37
- CAN.G1286.8
- CAN.G133.9
- CAN.G243.11
- CAN.G370.100
- CAN.G370.94
- CAN.G370.95
- CAN.G370.97
- CAN.G375.20
- CAN.G375.22
- CAN.G723.37
- CAN.G809.75

RNA biosynthesis > transcriptional regulation > bZIP  transcription factor superfamily > transcription factor (HY5) (1):
- CAN.G317.1

RNA biosynthesis > transcriptional regulation > bZIP  transcription factor superfamily > TGA transcription factor activity (15):
- CAN.G1161.19
- CAN.G1237.34
- CAN.G128.31
- CAN.G128.71
- CAN.G1358.14
- CAN.G1366.14
- CAN.G1656.16
- CAN.G18.23
- CAN.G468.4
- CAN.G47.16
- CAN.G617.4
- CAN.G64.10
- CAN.G641.41
- CAN.G656.41
- CAN.G919.27
